One subsystem of AGORA2 Rhizobium giardinii bv giardinii H152, a genome-scale metabolic model of Rhizobium giardinii bv giardinii H152, version 2.01: 7 reactions and 25 genes.

1. 5 carboxymethyl 2 hydroxymuconate delta isomerase, EC 5.3.3.10
   5-Carboxymethyl-2-hydroxymuconate <-> 5-Carboxy-2-oxohept-3-enedioate  (cytosol)
   Genes: A3AY_RS0107200
   MetaNetX MNXR81415

2. 2-oxo-hept-3-ene-1,7-dioate hydratase, EC 4.2.1.-
   2-Oxohept-3-ene-1,7-dioate + H2O -> 2,4-Dihydroxyhept-2-enedioate  (cytosol)
   Genes: A3AY_RS0107155
   MetaNetX MNXR83522

3. 2,4-dihydroxyhept-2-ene-1,7-dioic acid aldolase, EC 4.1.2.52
   2,4-Dihydroxyhept-2-enedioate -> Pyruvate + Succinic semialdehyde  (cytosol)
   Genes: A3AY_RS0118520
   MetaNetX MNXR59271

4. prephenate dehydrogenase, EC 1.3.1.12
   NAD+ + Prephenate -> 3-(4-hydroxyphenyl)pyruvate + CO2 + NADH  (cytosol)
   Genes: A3AY_RS0121670
   MetaNetX MNXR4402

5. 4-Hydroxyphenylpyruvate:Oxygen Oxidoreductase, EC 1.13.11.27
   3-(4-hydroxyphenyl)pyruvate + O2 -> CO2 + homogentisate  (cytosol)
   Genes: A3AY_RS0129415 or A3AY_RS0122350
   Rhea 16192; KEGG R02521; MetaNetX MNXR94843

6. Tyrosine Transaminase, EC 2.6.1.1, 2.6.1.5, 2.6.1.57, 2.6.1.9
   2-Oxoglutarate + L-tyrosine <-> 3-(4-hydroxyphenyl)pyruvate + L-glutamate  (cytosol)
   Genes: (A3AY_RS0111570 or A3AY_RS0110290 or A3AY_RS0114315 or A3AY_RS0117570 or A3AY_RS0127605 or A3AY_RS0123430 or A3AY_RS0125155 or A3AY_RS0115410 or A3AY_RS0102470 or A3AY_RS34980 or A3AY_RS0126475 or A3AY_RS36500 or A3AY_RS0105625 or A3AY_RS0109480 or A3AY_RS0116200 or A3AY_RS0108550) or A3AY_RS36500 or (A3AY_RS0125060 and (A3AY_RS0121675 or A3AY_RS0131340))
   KEGG R00734; MetaNetX MNXR105000

7. PrephenateNADP+ oxidoreductase(decarboxylating), EC 1.3.1.13
   NADP+ + Prephenate -> 3-(4-hydroxyphenyl)pyruvate + CO2 + NADPH  (cytosol)
   Genes: A3AY_RS0121670
   MetaNetX MNXR4403

Subsystem: Tyrosine metabolism